# Protein homeostasis > ubiquitin-proteasome system > ubiquitin-fold protein deconjugation > SUMO deconjugation > protease (FUG)

Organism: Oryza sativa Kitaake
Source: MapMan bin assignment (PLAZA 5.0)

Genes assigned to this bin (1):
- OsKitaake11g073300

Identifier: 19.2.3.2.4
Parent bin: Protein homeostasis > ubiquitin-proteasome system > ubiquitin-fold protein deconjugation > SUMO deconjugation
